Ergot alkaloid biosynthesis in Lachnellula subtilissima

Class: Alkaloid biosynthesis. Proteins placed by automatic annotation (unreviewed entries).

Other members. Genes: easG (LSUB1_G003557, A0A8H8RKI1)
